Aromatic Acid Breakdown in Cupriavidus necator N 1
Subsystem of EMBL GEMs Cupriavidus necator N 1, a genome-scale metabolic model of Cupriavidus necator N 1. It holds 3 reactions and 5 genes.
The model file names no subsystems; reactions are grouped by the subsystem or pathway that their identifiers have in BiGG, VMH, KEGG or MetaCyc, so a group may be only a fragment of its pathway.

1. HPA permease
   H+ [periplasm] + 3 Hydroxyphenylacetic acid [periplasm] → H+ [cytosol] + 3 Hydroxyphenylacetic acid [cytosol]
   Genes: WP_013955795.1 or WP_013956557.1 or WP_041228631.1

2. HPA monooxygenase, EC 1.14.14.9
   H+ + NADH + O2 + 3 Hydroxyphenylacetic acid → H2O + NAD+ + 3-4-Dihydroxyphenylacetate  (cytosol)
   Genes: WP_013952146.1 and WP_013952282.1

3. Phenylacetic acid transport via outer membrane porin
   Phenylacetic acid [extracellular space] ⇌ Phenylacetic acid [periplasm]